# Base excision repair - Cytobacillus spongiae
KEGG pathway cspg03410
Organism: Cytobacillus spongiae (Prokaryotes > Bacteria > Bacilli > Cytobacillus)
Derived from the reference map by orthology, which does not show that the pathway is active here.
Class: Genetic Information Processing > Replication and repair

[Genes]
* nth (LS684_13135): endonuclease III [K10773; EC 3.2.2.-, 4.2.99.18]
* ung (LS684_19610): uracil-DNA glycosylase [K03648; EC 3.2.2.27]
* mutY (LS684_03940): A/G-specific adenine glycosylase [K03575; EC 3.2.2.31]
* mutM (LS684_15990): DNA-formamidopyrimidine glycosylase [K10563; EC 3.2.2.23, 4.2.99.18]
* LS684_03375: DNA-3-methyladenine glycosylase [K01247; EC 3.2.2.21]
* LS684_10990: exodeoxyribonuclease III [K01142; EC 3.1.11.2]
* LS684_22890: exodeoxyribonuclease III [K01142; EC 3.1.11.2]
* LS684_14695: deoxyribonuclease IV [K01151; EC 3.1.21.2]
* polA (LS684_15995): DNA polymerase I [K02335; EC 2.7.7.7]
* recJ (LS684_15240): single-stranded-DNA-specific exonuclease RecJ [K07462; EC 3.1.-.-]
* ligA (LS684_02355): NAD-dependent DNA ligase LigA [K01972; EC 6.5.1.2]
